# Sulfur metabolism - Streptomyces genisteinicus
KEGG pathway sgj00920
Organism: Streptomyces genisteinicus (Prokaryotes > Bacteria > Actinomycetota > Streptomyces)
The steps and any description are KEGG's general ones. This genome's genes are matched to them by orthology.
Class: Metabolism > Energy metabolism

[Assimilatory sulfate reduction, sulfate => H2S (module M00176, complete in this genome)]
1) Sulfate <=> Adenylyl sulfate. ATP + Sulfate <=> Diphosphate + Adenylyl sulfate (R00529, EC 2.7.7.4). Catalysed by sulfate adenylyltransferase subunit 1: IAG43_26270, IAG43_33630; sulfate adenylyltransferase subunit 2: cysD (IAG43_26275), cysD (IAG43_33625).
2) Adenylyl sulfate => 3'-Phosphoadenylyl sulfate. ATP + Adenylyl sulfate <=> ADP + 3'-Phosphoadenylyl sulfate (R00509, EC 2.7.1.25). Catalysed by adenylylsulfate kinase: cysC (IAG43_26280), cysC (IAG43_33620).
3) 3'-Phosphoadenylyl sulfate => Sulfite. Thioredoxin + 3'-Phosphoadenylyl sulfate <=> Thioredoxin disulfide + Sulfite + Adenosine 3',5'-bisphosphate (R02021, EC 1.8.4.8). Catalysed by phosphoadenosine phosphosulfate reductase: IAG43_26285.
4) Sulfite <=> Hydrogen sulfide. Hydrogen sulfide + 6 Oxidized ferredoxin + 3 H2O <=> Sulfite + 6 Reduced ferredoxin + 6 H+ (R00859, EC 1.8.7.1). Catalysed by sulfite reductase (ferredoxin): IAG43_26295.

[Further reactions]
- O-Acetyl-L-serine + Hydrogen sulfide => L-Cysteine. O-Acetyl-L-serine + Hydrogen sulfide <=> L-Cysteine + Acetate (R00897, EC 2.5.1.47). Catalysed by cysteine synthase: IAG43_03165.
- Thiosulfate => Tetrathionate. 2 Thiosulfate + Decylubiquinone <=> Tetrathionate + Decylubiquinol (R07177, EC 1.8.5.2). Catalysed by thiosulfate dehydrogenase (quinone) large subunit: IAG43_19140.
- O-Succinyl-L-homoserine + Hydrogen sulfide => Succinate + L-Homocysteine. O-Succinyl-L-homoserine + Hydrogen sulfide <=> L-Homocysteine + Succinate (R01288, EC 2.5.1.48). Catalysed by cystathionine gamma-synthase: IAG43_19995.
- Thiosulfate => Sulfite. Thiosulfate + Cyanide ion <=> Sulfite + Thiocyanate (R01931, EC 2.8.1.1). Catalysed by thiosulfate/3-mercaptopyruvate sulfurtransferase: IAG43_14395, IAG43_24140.
- Alkanesulfonate => Sulfite. Alkanesulfonate + Reduced FMN + Oxygen <=> Aldehyde + FMN + Sulfite + H2O (R07210, EC 1.14.14.5). Catalysed by FMN reductase: IAG43_16330.
- Methanesulfonic acid => Sulfite. Methanesulfonic acid + Reduced FMN + Oxygen <=> FMN + Sulfite + H2O + Formaldehyde (R10206, EC 1.14.14.34, 1.14.14.5). Catalysed by FMN reductase: IAG43_16330.

[Other genes on the map]
- IAG43_18395: ABC transporter substrate-binding protein [K15553]
- IAG43_26265: aliphatic sulfonate ABC transporter substrate-binding protein [K15553]
- IAG43_18390: ABC transporter permease [K15554]
- IAG43_26255: ABC transporter permease [K15554]
- IAG43_33640: ABC transporter permease subunit [K15554]
- IAG43_18385: ABC transporter ATP-binding protein [K15555; EC 7.6.2.14]
- IAG43_26260: ABC transporter ATP-binding protein [K15555; EC 7.6.2.14]
- IAG43_33635: ABC transporter ATP-binding protein [K15555; EC 7.6.2.14]

[Modules complete in this genome]
- Assimilatory sulfate reduction, sulfate => H2S (M00176)
